Organism: Cucumis sativus
Source: MapMan bin assignment (MapMan store resource 536)

Genes assigned to this bin (1):
- csav3_4g034890

MapMan bin: Lipid metabolism > lipid trafficking > endoplasmic reticulum-plastid lipid transfer > lipid trafficking cofactor (TGD5)
Identifier: 5.7.3.4
Parent bin: Lipid metabolism > lipid trafficking > endoplasmic reticulum-plastid lipid transfer
